RNA processing > RNA modification > dihydrouridylation > tRNA dihydrouridine synthase
Chlamydomonas reinhardtii, MapMan bin assignment (PLAZA 5.0)

Identifier: 16.5.4.1
Parent bin: RNA processing > RNA modification > dihydrouridylation

Genes assigned to this bin (4):
CHLRE_04g229948v5, CHLRE_12g486900v5, CHLRE_13g592300v5, CHLRE_15g636896v5
